# Virion - Adenovirus - Clupea harengus (Atlantic herring)
KEGG pathway char03267
Organism: Clupea harengus (Atlantic herring) (Eukaryotes > Animals > Fishes > other Teleostei)
The steps and any description are KEGG's general ones. This genome's genes are matched to them by orthology.
Class: Genetic Information Processing > Information processing in viruses

## Genes
* vsig8b (105904063): coxsackievirus and adenovirus receptor [K06788]
* cxadr (105909166): coxsackievirus and adenovirus receptor [K06788]
